Organism: Desulforhopalus singaporensis. Proteins placed by automatic annotation (unreviewed entries).

Sub-pathway: L-methionine from S-methyl-5-thio-alpha-D-ribose 1-phosphate
Step 1 of 6: S-methyl-5-thioribose-1-phosphate isomerase (EC 5.3.1.23). Genes: mtnA (SAMN05660330_00243, A0A1H0JLU6)
  5-(methylsulfanyl)-alpha-D-ribose 1-phosphate = 5-(methylsulfanyl)-D-ribulose 1-phosphate [RHEA:19989]

Pathway: L-methionine biosynthesis via salvage pathway (amino-acid biosynthesis) in Desulforhopalus singaporensis.
